Organism: Vibrio nigripulchritudo. Proteins placed by automatic annotation (unreviewed entries).

Sub-pathway: (R)-pantoate from 3-methyl-2-oxobutanoate
Step 1 of 2: 3-methyl-2-oxobutanoate hydroxymethyltransferase (EC 2.1.2.11). Genes: panB (VIBNI_A2851, U4KEA1)
  (6R)-5,10-methylene-5,6,7,8-tetrahydrofolate + 3-methyl-2-oxobutanoate + H2O = 2-dehydropantoate + (6S)-5,6,7,8-tetrahydrofolate [RHEA:11824]
Step 2 of 2: 2-dehydropantoate 2-reductase (EC 1.1.1.169). Genes: VIBNI_A0554 (U4K9F0)
  (R)-pantoate + NADP(+) = 2-dehydropantoate + NADPH + H(+) [RHEA:16233]

Sub-pathway: (R)-pantothenate from (R)-pantoate and beta-alanine
Step 1 of 1: pantoate--beta-alanine ligase (AMP-forming) (EC 6.3.2.1). Genes: panC (VIBNI_A2852, U4KGR1)
  (R)-pantoate + beta-alanine + ATP = (R)-pantothenate + AMP + diphosphate + H(+) [RHEA:10912]

Pathway: (R)-pantothenate biosynthesis (cofactor biosynthesis) in Vibrio nigripulchritudo.
